GDP-glucose biosynthesis

Organism: Zea mays Tzi8
Source: MaizeGDB_E2P2_Tzi8 E2P2 pathway table (computationally predicted pathway/genome database)

Reactions in order:
1. D-glucopyranose + ATP => D-glucopyranose 6-phosphate + ADP + H+ (EC 2.7.1.1, 2.7.1.2; GLUCOKIN-RXN)
   enzyme: hexokinase, encoded by Zm00042ab077900, Zm00042ab115790, Zm00042ab124310, Zm00042ab146080, Zm00042ab158640, Zm00042ab159520, Zm00042ab296620, Zm00042ab298390, Zm00042ab306950, Zm00042ab370060, Zm00042ab380130, Zm00042ab400380, Zm00042ab447720
2. D-glucopyranose 6-phosphate <=> α-D-glucopyranose 1-phosphate (EC 5.4.2.2; PHOSPHOGLUCMUT-RXN)
   enzyme: phosphoglucomutase (alpha-D-glucose-1,6-bisphosphate-dependent), encoded by Zm00042ab056530, Zm00042ab165020, Zm00042ab225730, Zm00042ab287270, Zm00042ab287320, Zm00042ab287330, Zm00042ab287400, Zm00042ab320550, Zm00042ab323890, Zm00042ab458760
3. H+ + α-D-glucopyranose 1-phosphate + GTP => GDP-α-D-glucose + diphosphate (EC 2.7.7.34; 2.7.7.34-RXN)
   no enzyme is linked to this step in the database

Genes (23): Zm00042ab077900, Zm00042ab115790, Zm00042ab124310, Zm00042ab146080, Zm00042ab158640, Zm00042ab159520, Zm00042ab296620, Zm00042ab298390, Zm00042ab306950, Zm00042ab370060, Zm00042ab380130, Zm00042ab400380, Zm00042ab447720, Zm00042ab056530, Zm00042ab165020, Zm00042ab225730, Zm00042ab287270, Zm00042ab287320, Zm00042ab287330, Zm00042ab287400, Zm00042ab320550, Zm00042ab323890, Zm00042ab458760

Identifier: PWY-5661
Pathway class: GDP-sugar Biosynthesis
Evidence in the reference record: experimental
References: PMID 13876631

Summary (from the reference record of this pathway):
About 50 different nucleoside diphosphate sugars have been isolated, and many of these have been shown to be intermediates in the biosynthesis of various types of complex carbohydrates [PMID 11082198]. These substances and the enzymes involved in their synthesis, i.e., the nueleoside diphosphate sugar pyrophosphorylases, have been found in many organisms, including microorganisms, plants and animals [PMID 6034677, 4880218, 4891956]. The biological synthesis of GDP-α-D-glucose was first described in 1961 in bovine mammary gland [PMID 13876631]. The authors found that it was synthesized from GTP and α-D-glucose 1-phosphate by the enzyme glucose-1-phosphate guanylyltransferase, which they partially purified. A similar enzyme was partially purified from human mast cell tumors [PMID 6034677]. That enzyme also had GDP-D-mannose pyrophosphorylase activity. Surprisingly, no further work has focused on this enzyme since the 1967 publication. A dimeric GDP-D-mannose pyrophosphorylase (EC 2.7.7.13) has been purified from pig liver, and was shown to have higher activity with GDP-α-D-glucose (assayed in the reverse direction) than with GDP-α-D-mannose [PMID 7688733]. The purified small subunit from that enzyme was able to catalyze the GDP-D-mannose pyrophosphorylase activity on its own, but had no activity with α-D-glucose 1-phosphate, prompting the authors to suggest that the (uncharacterized) large subunit may be responsible for the GDP-D-glucose pyrophosphorylase activity. This hypothesis has not been tested yet [PMID 11082198].
